Pathway: Selenocompound metabolism - Enterobacter sp. FY-07
KEGG pathway enf00450
Organism: Enterobacter sp. FY-07 (Prokaryotes > Bacteria > Enterobacteria > Enterobacter)
The steps and any description are KEGG's general ones. This genome's genes are matched to them by orthology.
Class: Metabolism > Metabolism of other amino acids

Reactions
* L-Selenocysteine => L-Alanine + Hydrogen selenide. L-Selenocysteine + Reduced acceptor <=> Hydrogen selenide + L-Alanine + Acceptor (R03599, EC 4.4.1.16). Catalysed by cysteine desulfurase / selenocysteine lyase: AKI40_2845.
* Hydrogen selenide => Selenophosphoric acid. ATP + Hydrogen selenide + H2O <=> AMP + Selenophosphoric acid + Orthophosphate (R03595, EC 2.7.9.3). Catalysed by selenide, water dikinase: AKI40_2716.
* L-Seryl-tRNA(Sec) + Selenophosphoric acid => L-Selenocysteinyl-tRNA(Sec). L-Seryl-tRNA(Sec) + Selenophosphoric acid <=> L-Selenocysteinyl-tRNA(Sec) + Orthophosphate (R08219, EC 2.9.1.1). Catalysed by L-seryl-tRNA(Ser) seleniumtransferase: selA (AKI40_0152), AKI40_4460.
* Selenate => Adenylyl selenate. ATP + Selenate <=> Diphosphate + Adenylyl selenate (R04929, EC 2.7.7.4). Catalysed by sulfate adenylyltransferase subunit 1: cysN (AKI40_0961); sulfate adenylyltransferase subunit 2: AKI40_0960.
* Se-Methyl-L-selenocysteine => Methaneselenol. Se-Methyl-L-selenocysteine + H2O <=> Pyruvate + Ammonia + Methaneselenol (R09366, EC 4.4.1.1). Catalysed by cystathionine gamma-lyase: AKI40_0898.
* L-Selenocysteine => L-Selenocystathionine. O-Phosphorylhomoserine + L-Selenocysteine <=> L-Selenocystathionine + Orthophosphate (R04944, EC 2.5.1.48). Catalysed by cystathionine gamma-synthase: AKI40_4843.
* L-Selenocystathionine => Selenohomocysteine. L-Selenocystathionine + H2O <=> Selenohomocysteine + Ammonia + Pyruvate (R04941, EC 4.4.1.13). Catalysed by cysteine-S-conjugate beta-lyase: metC (AKI40_0742).
* Selenohomocysteine => L-Selenomethionine. Selenohomocysteine + 5-Methyltetrahydropteroyltri-L-glutamate <=> L-Selenomethionine + Tetrahydropteroyltri-L-glutamate (R09365, EC 2.1.1.13, 2.1.1.14). Catalysed by 5-methyltetrahydrofolate--homocysteine methyltransferase: AKI40_4694; 5-methyltetrahydropteroyltriglutamate--homocysteine methyltransferase: metE (AKI40_4767).
* L-Selenomethionine => Methaneselenol. L-Selenomethionine + H2O <=> Methaneselenol + Ammonia + 2-Oxobutanoate (R04770, EC 4.4.1.1). Catalysed by cystathionine gamma-lyase: AKI40_0898.
* L-Selenomethionine => Selenomethionyl-tRNA(Met). ATP + L-Selenomethionine + tRNA(Met) <=> AMP + Diphosphate + Selenomethionyl-tRNA(Met) (R04773, EC 6.1.1.10). Catalysed by methionyl-tRNA synthetase: metG (AKI40_1700).
* L-Selenocysteine => L-Selenocystathionine. O-Succinyl-L-homoserine + L-Selenocysteine <=> L-Selenocystathionine + Succinate (R04946, EC 2.5.1.48). Catalysed by cystathionine gamma-synthase: AKI40_4843.
* Selenate => Selenite. Selenite + H2O + Ferricytochrome c <=> Selenate + Ferrocytochrome c (R07229, EC 1.97.1.9). Catalysed by Tat-targeted selenate reductase subunit YnfE: AKI40_2969.
* Selenite => Hydrogen selenide. Hydrogen selenide + 3 NADP+ + 3 H2O <=> Selenite + 3 NADPH + 5 H+ (R03596, EC 1.8.1.9). Catalysed by thioredoxin reductase (NADPH): AKI40_2380.
* Methylselenic acid => Methaneselenol. 2 NADPH + 2 H+ + Methylselenic acid <=> 2 NADP+ + 2 H2O + Methaneselenol (R09372, EC 1.8.1.9). Catalysed by thioredoxin reductase (NADPH): AKI40_2380.

Compounds on the reference map, across all species
Protein; L-Alanine; Hydrogen selenide; Dimethyl selenide; Selenophosphoric acid; L-Selenomethionine; Selenomethionyl-tRNA(Met); Selenite; Adenylyl selenate; L-Selenocysteine; Se-Methyl-L-selenocysteine; Se-Methylselenomethionine; gamma-Glutamyl-Se-methylselenocysteine; Selenate; Selenohomocysteine; L-Selenocystathionine; Methaneselenol; L-Seryl-tRNA(Sec); L-Selenocysteinyl-tRNA(Sec); O-Phosphoseryl-tRNA(Sec); Selenodiglutathione; Glutathioselenol; Trimethylselenonium; 1-Methylseleno-N-acetyl-D-galactosamine; Methylselenic acid; Methylselenopyruvate; Methylselenocysteine Se-oxide
